Lipopolysaccharide biosynthesis in Sporomusa termitida

Class: Bacterial outer membrane biogenesis. Proteins placed by automatic annotation (unreviewed entries).

Member: 3-deoxy-8-phosphooctulonate synthase (EC 2.5.1.55). Genes: kdsA (SPTER_34840, A0A517DXK6)
  D-arabinose 5-phosphate + phosphoenolpyruvate + H2O = 3-deoxy-alpha-D-manno-2-octulosonate-8-phosphate + phosphate [RHEA:14053]
